Organism: Smithornis capensis. Proteins placed by automatic annotation (unreviewed entries).

Member: tRNA(Phe) 7-[(3-amino-3-carboxypropyl)-4-demethylwyosine(37)-N(4)]-methyltransferase (EC 2.1.1.282). Genes: Tyw3 (SMICAP_R06843, A0A7K8QZB9)
  4-demethyl-7-[(3S)-3-amino-3-carboxypropyl]wyosine(37) in tRNA(Phe) + S-adenosyl-L-methionine = 7-[(3S)-3-amino-3-carboxypropyl]wyosine(37) in tRNA(Phe) + S-adenosyl-L-homocysteine + H(+) [RHEA:36635]
Member: tRNA(Phe) {7-[3-amino-3-(methoxycarbonyl)propyl]wyosine(37)-N}-methoxycarbonyltransferase (EC 2.3.1.231); tRNA(Phe) [7-(3-amino-3-carboxypropyl)wyosine(37)-O]-methyltransferase (EC 2.1.1.290). Genes: Lcmt2 (SMICAP_R11670, A0A7K8R5S1)
  7-[(3S)-(3-amino-3-methoxycarbonyl)propyl]wyosine(37) in tRNA(Phe) + S-adenosyl-L-methionine + CO2 = wybutosine(37) in tRNA(Phe) + S-adenosyl-L-homocysteine + 2 H(+) [RHEA:37119]
  7-[(3S)-3-amino-3-carboxypropyl]wyosine(37) in tRNA(Phe) + S-adenosyl-L-methionine = 7-[(3S)-(3-amino-3-methoxycarbonyl)propyl]wyosine(37) in tRNA(Phe) + S-adenosyl-L-homocysteine [RHEA:36903]

Pathway: wybutosine-tRNA(Phe) biosynthesis (trna modification) in Smithornis capensis.
